Lipopolysaccharide Biosynthesis / Recycling in Actinotignum schaalii CCUG 27420
Subsystem of EMBL GEMs Actinotignum schaalii CCUG 27420, a genome-scale metabolic model of Actinotignum schaalii CCUG 27420. It holds 4 reactions.
The model file names no subsystems; reactions are grouped by the subsystem or pathway that their identifiers have in BiGG, VMH, KEGG or MetaCyc, so a group may be only a fragment of its pathway.

- Undecaprenyl phosphate + UDPgalactose → UMP + Undecaprenyl-diphosphate-galactose in the cytosol. Galactosyltransferase LPS O antigen biosynthesis, no gene assigned.
- DTDP-L-rhamnose + Undecaprenyl-diphosphate-galactose → DTDP + H+ + Undecaprenyl-diphosphate-galactose-rhamnose in the cytosol. Rhamnosyl transferase LPS O antigen biosynthesis, no gene assigned.
- GDP-D-mannose + Undecaprenyl-diphosphate-galactose-rhamnose → GDP + H+ + Undecaprenyl-diphosphate-galactose-rhamnose-mannose in the cytosol. Mannosyl transferase LPS O antigen biosynthesis, no gene assigned.
- Undecaprenyl-diphosphate-galactose-rhamnose-mannose + CDP-abequose → CDP + H+ + Undecaprenyl diphosphate galactose-rhamnose-mannose-abequose in the cytosol. Abequosyl transferase LPS O antigen biosynthesis, no gene assigned.